Toluene degradation in Acinetobacter bereziniae
Subsystem of 106648.100 (emmamglass/ProbioticsAndWomensHealth), a genome-scale metabolic model of Acinetobacter bereziniae. It holds 7 reactions and 12 genes.
The model file names no subsystems; reactions are grouped by the subsystem or pathway that their identifiers have in BiGG, VMH, KEGG or MetaCyc, so a group may be only a fragment of its pathway.
Gene identifiers with a prefix, such as aber:BSR55_16100, appear to be sequence matches in KEGG and can belong to other species.

1. Toluene,NADPH:oxogen oxidoreductase (2-hydroxylating), EC 1.14.13.7
   NADPH + O2 + Toluol + H+ -> o-Cresol + NADP + H2O  (cytosol)
   Genes: aber:BSR55_16100 or aber:BSR55_16085 or aber:BSR55_16095 or aber:BSR55_16090 or aber:BSR55_16105 or aber:BSR55_16110

2. o-Cresol,NADPH:oxogen oxidoreductase (2-hydroxylating), EC 1.14.13.7
   NADPH + O2 + H+ + o-Cresol -> 3-Methylcatechol + H2O + NADP  (cytosol)
   Genes: aber:BSR55_16100 or aber:BSR55_16085 or aber:BSR55_16095 or aber:BSR55_16090 or aber:BSR55_16105 or aber:BSR55_16110

3. Dienelactone Hydrolase, EC 3.1.1.45
   2-Chloro-5-methyl-cis-dienelactone + H2O <-> 2-Chloro-5-methylmaleylacetate + H+  (cytosol)
   Genes: haq:DU484_05585 or xba:C7S18_18470

4. Dienelactone Hydrolase, EC 3.1.1.45
   3-Chloro-2-methylmaleylacetate + H+ -> 3-Chloro-2-methyldienelactone + H2O  (cytosol)
   Genes: haq:DU484_05585 or xba:C7S18_18470

5. 4-Methylcatechol:oxygen 1,2-oxidoreductase(decyclizing), EC 1.13.11.1
   4-Methylcatechol + O2 -> 3-Methyl-cis,cis-muconate + 2 H+  (cytosol)
   Genes: aber:BSR55_16055 or aber:BSR55_11550 or aber:BSR55_16115

6. muconate cycloisomerase, EC 5.5.1.1
   H+ + 3-Methyl-cis,cis-muconate <-> 3-Methylmuconolactone  (cytosol)
   Genes: aber:BSR55_16045

7. 4-Methylmuconolactone lyase (decyclizing), EC 5.5.1.1, 5.5.1.7
   4-Methylmuconolactone -> H+ + 3-Methyl-cis,cis-muconate  (cytosol)
   Genes: aber:BSR55_16045